# Glycosylphosphatidylinositol (GPI)-anchor biosynthesis - Metarhizium robertsii
KEGG pathway maj00563
Organism: Metarhizium robertsii (Eukaryotes > Fungi > Ascomycetes > Sordariomycetes)
Derived from the reference map by orthology, which does not show that the pathway is active here.
Class: Metabolism > Glycan biosynthesis and metabolism

[GPI-anchor biosynthesis, core oligosaccharide (module M00065, partly present)]
(1) 1-Phosphatidyl-D-myo-inositol => (GlcNAc)1 (Ino-P)1. UDP-N-acetyl-D-glucosamine + 1-Phosphatidyl-D-myo-inositol <=> UDP + G00143 (R05916, EC 2.4.1.198). Catalysed by phosphatidylinositol N-acetylglucosaminyltransferase subunit A: MAA_01753; phosphatidylinositol N-acetylglucosaminyltransferase subunit H: MAA_02611; phosphatidylinositol N-acetylglucosaminyltransferase subunit C: MAA_00817; phosphatidylinositol N-acetylglucosaminyltransferase subunit Q: MAA_10663; phosphatidylinositol N-acetylglucosaminyltransferase subunit P: MAA_00701; dolichol phosphate-mannose biosynthesis regulatory protein: MAA_06016.
(2) (GlcNAc)1 (Ino-P)1 => (GlcN)1 (Ino-P)1. G00143 + H2O <=> G00144 + Acetate (R05917, EC 3.5.1.89). Catalysed by N-acetylglucosaminylphosphatidylinositol deacetylase: MAA_02464, MAA_09568.
(3) (GlcN)1 (Ino-P)1 => (GlcN)1 (Ino(acyl)-P)1. G00144 + Palmitoyl-CoA <=> G00145 + CoA (R05918, EC 2.3.-.-). Catalysed by glucosaminylphosphatidylinositol acyltransferase: MAA_00778.
(4) (GlcN)1 (Ino(acyl)-P)1 => (GlcN)1 (Ino(acyl)-P)1 (Man)1. Dolichyl phosphate D-mannose + G00145 <=> Dolichyl phosphate + G00146 (R05919, EC 2.4.1.-). Catalysed by GPI mannosyltransferase 1 subunit M: MAA_10243.
(5) (GlcN)1 (Ino(acyl)-P)1 (Man)1 <=> (GlcN)1 (Ino(acyl)-P)1 (Man)2. G00146 + Dolichyl phosphate D-mannose <=> G13128 + Dolichyl phosphate (R12350, EC 2.4.1.-). Catalysed by GPI mannosyltransferase 2: MAA_02002.
(6) (GlcN)1 (Ino(acyl)-P)1 (Man)2 <=> (GlcN)1 (Ino(acyl)-P)1 (Man)2 (EtN)1 (P)1. G13128 + Phosphatidylethanolamine <=> G00148 + 1,2-Diacyl-sn-glycerol (R12351, EC 2.7.-.-). Catalysed by GPI ethanolamine phosphate transferase 1: MAA_10038, MAA_11501.
(7) (GlcN)1 (Ino(acyl)-P)1 (Man)2 (EtN)1 (P)1 => (GlcN)1 (Ino(acyl)-P)1 (Man)3 (EtN)1 (P)1. Dolichyl phosphate D-mannose + G00148 <=> Dolichyl phosphate + G00149 (R05922, EC 2.4.1.-). Catalysed by GPI mannosyltransferase 3: MAA_03499.
(8) (GlcN)1 (Ino(acyl)-P)1 (Man)3 (EtN)1 (P)1 => (GlcN)1 (Ino(acyl)-P)1 (Man)3 (EtN)2 (P)2. Phosphatidylethanolamine + G00149 <=> 1,2-Diacyl-sn-glycerol + G13044 (R08107, EC 2.7.-.-). Catalysed by GPI ethanolamine phosphate transferase 2/3 subunit F: MAA_03075; GPI ethanolamine phosphate transferase 3 subunit O: MAA_03404.
(9) (GlcN)1 (Ino(acyl)-P)1 (Man)3 (EtN)2 (P)2 => (GlcN)1 (Ino(acyl)-P)1 (Man)3 (EtN)3 (P)3. Phosphatidylethanolamine + G13044 <=> 1,2-Diacyl-sn-glycerol + G13152 (R12702, EC 2.7.-.-). Catalysed by GPI ethanolamine phosphate transferase 2/3 subunit F: MAA_03075; ethanolamine phosphate transferase 2 subunit G: MAA_00513.

[GPI-anchor remodeling (module M00983, partly present)]
(1) C22970 => C22971. C22970 + H2O <=> C22971 + Hexadecanoic acid (R13398, EC 3.-.-.-). Catalysed by GPI inositol-deacylase: MAA_05278.
(2) C22971 => C22963. C22971 + H2O <=> C22963 + Ethanolamine phosphate (R13399, EC 3.1.-.-). Catalysed by ethanolamine phosphate phosphodiesterase: MAA_05175, MAA_09003.
(3) C22963 => C22964. C22963 + H2O <=> C22964 + Unsaturated fatty acid (R13394, EC 3.1.1.-). Catalysed by post-GPI attachment to proteins factor 3: MAA_03925.
(4) C22964 => C22965. Reaction R13396. No gene is listed for this step.

[Further reactions]
  Dolichyl phosphate D-mannose + (GlcN)1 (Ino(acyl)-P)1 (Man)3 (EtN)1 (P)1 => (GlcN)1 (Ino(acyl)-P)1 (Man)4 (EtN)1 (P)1. Dolichyl phosphate D-mannose + G00149 <=> Dolichyl phosphate + G00140 (R07129, EC 2.4.1.-). Catalysed by GPI mannosyltransferase 4: MAA_05789.
  (GlcN)1 (Ino(acyl)-P)1 (Man)4 (EtN)1 (P)1 + Phosphatidylethanolamine => (GlcN)1 (Ino(acyl)-P)1 (Man)4 (EtN)2 (P)2. Phosphatidylethanolamine + G00140 <=> 1,2-Diacyl-sn-glycerol + G00141 (R05923, EC 2.7.-.-). Catalysed by GPI ethanolamine phosphate transferase 2/3 subunit F: MAA_03075; GPI ethanolamine phosphate transferase 3 subunit O: MAA_03404.
  (GlcN)1 (Ino(acyl)-P)1 (Man)4 (EtN)2 (P)2 + Phosphatidylethanolamine => (GlcN)1 (Ino(acyl)-P)1 (Man)4 (EtN)3 (P)3. Phosphatidylethanolamine + G00141 <=> 1,2-Diacyl-sn-glycerol + G00151 (R05924, EC 2.7.-.-). Catalysed by GPI ethanolamine phosphate transferase 2/3 subunit F: MAA_03075; ethanolamine phosphate transferase 2 subunit G: MAA_00513.
  C22972 => Hexadecanoic acid + C22966. C22972 + H2O <=> C22966 + Hexadecanoic acid (R12687, EC 3.-.-.-). Catalysed by GPI inositol-deacylase: MAA_05278.
  C22966 => C22967. C22966 + H2O <=> C22967 + Unsaturated fatty acid (R13395, EC 3.1.1.-). Catalysed by post-GPI attachment to proteins factor 3: MAA_03925.
  Cerotoyl-CoA + C22967 => C22968. C22967 + Cerotoyl-CoA <=> C22968 + CoA (R13397). Catalysed by membrane-bound O-acyltransferase GUP1_2: MAA_08145.
  (GlcN)1 (Man)4 (EtN)1 (P)1 (protein)1 (Cer)1 (Ino-P)1 => (GlcN)1 (Man)5 (EtN)1 (P)1 (protein)1 (Cer)1 (Ino-P)1. GDP-D-mannose + G13356 <=> GDP + G13357 (R13393, EC 2.4.1.-). Catalysed by alpha1,3-mannosyltransferase: MAA_04115.

[Other genes on the map]
  MAA_04458: Glycosylphosphatidylinositol:protein transamidase complex, GAA1 component [K05289]
  MAA_05101: glycosylphosphatidylinositol transamidase [K05290]
  MAA_06890: Phosphatidylinositol-glycan biosynthesis class S protein [K05291]
  MAA_01944: Gpi16 subunit, GPI transamidase component [K05292]
  MAA_00766: GPI transamidase subunit PIG-U [K05293]
  MAA_04657: calcofluor white hypersensitive protein [K27881]
